Organism: Litoreibacter meonggei. Proteins placed by automatic annotation (unreviewed entries).

Sub-pathway: L-homocysteine from O-succinyl-L-homoserine
Step 1 of 1. Genes: metZ (BCF46_0372, A0A497X4N5)
  O-succinyl-L-homoserine + hydrogen sulfide = L-homocysteine + succinate [RHEA:27826]

Sub-pathway: L-homoserine from L-aspartate
Step 1 of 3: aspartate kinase (EC 2.7.2.4). Genes: BCF46_0817 (A0A497X646)
  L-aspartate + ATP = 4-phospho-L-aspartate + ADP [RHEA:23776]
Step 2 of 3: aspartate-semialdehyde dehydrogenase (EC 1.2.1.11). Genes: asd (BCF46_3192, A0A497VTP0)
  L-aspartate 4-semialdehyde + phosphate + NADP(+) = 4-phospho-L-aspartate + NADPH + H(+) [RHEA:24284]

Sub-pathway: O-acetyl-L-homoserine from L-homoserine
Step 1 of 1: homoserine O-acetyltransferase (EC 2.3.1.31). Genes: metAA (BCF46_2617, A0A497VDG4)
  L-homoserine + acetyl-CoA = O-acetyl-L-homoserine + CoA [RHEA:13701]

Not placed at a step:
Other members. Genes: BCF46_1478 (A0A497WRR2)

Pathway: L-methionine biosynthesis via de novo pathway (amino-acid biosynthesis) in Litoreibacter meonggei.
